Pyridoxine 5'-phosphate biosynthesis in Halodesulfovibrio marinisediminis DSM 17456

Class: Cofactor biosynthesis. Proteins placed by automatic annotation (unreviewed entries).

Sub-pathway: pyridoxine 5'-phosphate from D-erythrose 4-phosphate
Step 5 of 5: pyridoxine 5'-phosphate synthase (EC 2.6.99.2). Genes: pdxJ (SAMN02745161_0590, A0A1N6DZ23)
  3-amino-2-oxopropyl phosphate + 1-deoxy-D-xylulose 5-phosphate = pyridoxine 5'-phosphate + phosphate + 2 H2O + H(+) [RHEA:15265]
